Target: APOA2
Organism: Homo sapiens
Evidence: text mining, prediction, high-throughput screens or automatic expansion of pathway diagrams; not curated as such by hand
Identifier: P02652
Protein name: Apolipoprotein A-II

Text-mined or predicted regulation:
1. LITAF (Lipopolysaccharide-induced tumor necrosis factor-alpha factor) induces transcription of APOA2 [ExTRI; PMID 17431031]
2. NR0B2 (Nuclear receptor subfamily 0 group B member 2) induces transcription of APOA2 [ExTRI; PMID 15637110]
3. NR1H3 (Oxysterols receptor LXR-alpha) induces transcription of APOA2 [GEREDB; PMID 17026988]
4. NR4A1 (Nuclear receptor subfamily 4immunitygroup A member 1) induces transcription of APOA2 [ExTRI; PMID 1639815]
5. PITX2 (Pituitary homeobox 2) induces transcription of APOA2 [ExTRI; PMID 1639815]
6. PPARG (Peroxisome proliferator-activated receptor gamma) induces transcription of APOA2 [GEREDB; PMID 17026988]
7. RARA (Retinoic acid receptor alpha) induces transcription of APOA2 [ExTRI; PMID 8668150]
8. Transcription factors without a cited paper, each regulates transcription of APOA2: EP300 [ENCODE-distal, ENCODE-proximal]; ETV4, MYBL2, SOX13 [ReMap, DoRothEA confidence D]; FOXA1, FOXA2, HNF4G, SP1, TCF4 [ENCODE-proximal]; NFIC [RegNetwork, TRED, DoRothEA confidence D]